Organism: Digitaria exilis
Source: MapMan bin assignment (PLAZA 5.0)

3-deoxy-D-arabino-heptulosonate 7-phosphate (DAHP) synthase (8):
Dexi9B01G0032440 Dexi9B01G0027570 Dexi9A01G0033620 Dexi6A01G0015950 Dexi2B01G0032390 Dexi2A01G0033660 Dexi9A01G0028680 Dexi6B01G0015260

3-dehydroquinate synthase (2):
Dexi2A01G0024470, Dexi2B01G0023190

3-dehydroquinate dehydratase and dehydrogenase (6):
Dexi3A01G0031530, Dexi3A01G0031550, Dexi3B01G0032900, Dexi3B01G0032940, Dexi5A01G0016030, Dexi5B01G0016240

Kinase (6):
Dexi1A01G0029110, Dexi1B01G0026350, Dexi3A01G0032970, Dexi3B01G0034390, Dexi4B01G0009320, DexiUA01G0022230

3-phosphate (EPSP) synthase (3):
Dexi4B01G0002310, DexiUA01G0024230, Dexi4A01G0002200

Chorismate synthase (4):
Dexi9B01G0040160, Dexi9A01G0041050, Dexi9A01G0041060, Dexi9B01G0040170

MapMan bin: Amino acid metabolism > biosynthesis > shikimate family > shikimate pathway
Identifier: 4.1.5.1
Parent bin: Amino acid metabolism > biosynthesis > shikimate family
Child terms with annotated genes: Amino acid metabolism > biosynthesis > shikimate family > shikimate pathway > 3-deoxy-D-arabino-heptulosonate 7-phosphate (DAHP) synthase (8); Amino acid metabolism > biosynthesis > shikimate family > shikimate pathway > 3-dehydroquinate synthase (2); Amino acid metabolism > biosynthesis > shikimate family > shikimate pathway > 3-dehydroquinate dehydratase and shikimate dehydrogenase (6); Amino acid metabolism > biosynthesis > shikimate family > shikimate pathway > shikimate kinase (6); Amino acid metabolism > biosynthesis > shikimate family > shikimate pathway > 5-enolpyruvyl-shikimate 3-phosphate (EPSP) synthase (3); Amino acid metabolism > biosynthesis > shikimate family > shikimate pathway > chorismate synthase (4)
